DUMP biosynthesis in Deminuibacter soli

Class: Pyrimidine metabolism. Proteins placed by automatic annotation (unreviewed entries).

Sub-pathway: dUMP from dCTP (dUTP route)
Step 2 of 2: dUTP diphosphatase (EC 3.6.1.23). Genes: dut (DXN05_01350, A0A3E1NRX3)
  dUTP + H2O = dUMP + diphosphate + H(+) [RHEA:10248]
